sulfate activation for sulfonation

Organism: Zea mays NC358
Source: MaizeGDB_E2P2_NC358 E2P2 pathway table (computationally predicted pathway/genome database)

Reactions in order:
1. H+ + sulfate + ATP => adenosine 5'-phosphosulfate + diphosphate (EC 2.7.7.4; SULFATE-ADENYLYLTRANS-RXN)
   enzyme: sulfate adenylyltransferase, encoded by Zm00037ab057100, Zm00037ab090020, Zm00037ab217350, Zm00037ab406500
2. adenosine 5'-phosphosulfate + ATP => H+ + 3'-phosphoadenylyl-sulfate + ADP (EC 2.7.1.25; ADENYLYLSULFKIN-RXN)
   enzyme: adenylyl-sulfate kinase, encoded by Zm00037ab107400, Zm00037ab167150, Zm00037ab329360, Zm00037ab404320

Genes (8): Zm00037ab057100, Zm00037ab090020, Zm00037ab217350, Zm00037ab406500, Zm00037ab107400, Zm00037ab167150, Zm00037ab329360, Zm00037ab404320

Identifier: PWY-5340
Synonyms: sulfation pathway
Pathway class: Sulfur Compound Metabolism; Metabolite Activation
Evidence in the reference record: experimental

Summary (from the reference record of this pathway):
General Background The sulfonation of biological compounds (sulfoconjugation) is a fundamental metabolic process, in which a sulfate group is added to an oxygen moiety to form a sulfate ester bond. The sulfonation of biomolecules occurs widely and results in a dramatic change in the physicochemical property of the sulfonated compounds. Sulfonated macromolecules such as a glycosaminoglycan, heparin or a glucosinolate are involved in many important processes, such as cell adhesion, hemostasis, the viscoelastic properties of connective tissue, and plant defense mechanisms. The sulfonation of tyrosine residues has been established as a post-translational modification for many secretory and membrane proteins (see MONOMER-12487) and sulfated versions of lipids such as sphingolipids and galactoglycerolipids are found in the brain, peripheral nerves, and reproductive tissues of mammals. In addition, sulfoconjugation is important in the biotransformation of many low molecular weight compounds such as neurotransmitters and hormones, including catecholamines, iodothyronines, and steroids, and in the production of plant secondary metabolites, such as glucosinolates. Another role for sulfonation is the detoxification and removal of drugs and xenobiotics compounds [PMID 9668121]. About This Pathway In the course of sulfonation, inorganic sulfate must be activated prior to being transferred to an acceptor molecule [PMID 13851709]. In many organisms, including plants and mammals, 3'-phosphoadenylyl-sulfate (PAPS) is used as the universal sulfonate donor for all sulfotransferase reactions [PMID 13575436, 6107250]. The activation of inorganic sulfate to form PAPS is achieved by the concerted action of two enzymes. The first step is catalyzed by CPLX0-7428 (also known as ATP-sulfurylase) and involves the reaction of inorganic sulfate with ATP to form adenosine 5'-phosphosulfate (APS) and inorganic pyrophosphate (PPi). This enzyme has an unfavorable equilibrium (Keq ~ 10^-7 M) in the direction of APS formation, and it has been postulated that the reaction is driven by the hydrolysis of PPi by a ubiquitous inorganic pyrophosphatase [PMID 2821345]. In Escherichia coli K12 it was found that the enzymes couples the formation of APS to hydrolysis of GTP [PMID 8117661]. The second step is catalyzed by CPLX0-7428 and involves the reaction of APS with ATP to form PAPS and ADP. It should be mentioned that in plants most of the APS is used for biosynthesis of L-cysteine and L-methionine via the further reduction of APS to sulfide (see sulfate reduction II (assimilatory)). In mammals, however, all of the APS is converted to PAPS and used for sulfonation. In bacteria, fungi, yeast and plants the two enzymes are found as separate polypeptide chains. In mammals the enzymes are physically linked on a single bifunctional protein [PMID 8180221]. For an extensive list of sulfonation reactions using 3'-phosphoadenylyl-sulfate, please look at that compound's page.
